Organism: Carnobacterium divergens DSM 20623. Proteins placed by automatic annotation (unreviewed entries).

Sub-pathway: chorismate from D-erythrose 4-phosphate and phosphoenolpyruvate
Step 2 of 7: 3-dehydroquinate synthase (EC 4.2.3.4). Genes: aroB (IV74_GL000937, A0A0R2HVK9)
  7-phospho-2-dehydro-3-deoxy-D-arabino-heptonate = 3-dehydroquinate + phosphate [RHEA:21968]
Step 3 of 7: 3-dehydroquinate dehydratase (EC 4.2.1.10). Genes: aroD (IV74_GL001595, A0A0R2HY00)
  3-dehydroquinate = 3-dehydroshikimate + H2O [RHEA:21096]
Step 4 of 7: shikimate dehydrogenase (NADP(+)) (EC 1.1.1.25); quinate/shikimate dehydrogenase [NAD(P)(+)] (EC 1.1.1.282); quinate/shikimate dehydrogenase (NAD(+)) (EC 1.1.1.24). Genes: aroE (IV74_GL000939, A0A0R2HVF7)
  shikimate + NADP(+) = 3-dehydroshikimate + NADPH + H(+) [RHEA:17737]
  shikimate + NAD(+) = 3-dehydroshikimate + NADH + H(+) [RHEA:17741]
  L-quinate + NAD(+) = 3-dehydroquinate + NADH + H(+) [RHEA:22364]
Step 4 of 7: shikimate dehydrogenase (NADP(+)) (EC 1.1.1.25); quinate/shikimate dehydrogenase [NAD(P)(+)] (EC 1.1.1.282); quinate/shikimate dehydrogenase (NAD(+)) (EC 1.1.1.24). Genes: aroE (IV74_GL001593, A0A0R2I8F8)
  shikimate + NADP(+) = 3-dehydroshikimate + NADPH + H(+) [RHEA:17737]
  L-quinate + NAD(+) = 3-dehydroquinate + NADH + H(+) [RHEA:22364]
  shikimate + NAD(+) = 3-dehydroshikimate + NADH + H(+) [RHEA:17741]
Step 5 of 7: shikimate kinase (EC 2.7.1.71). Genes: aroK (IV74_GL000933, A0A0R2I5S2)
  shikimate + ATP = 3-phosphoshikimate + ADP + H(+) [RHEA:13121]
Step 6 of 7: 3-phosphoshikimate 1-carboxyvinyltransferase (EC 2.5.1.19). Genes: aroA (IV74_GL000934, A0A0R2HW92)
  3-phosphoshikimate + phosphoenolpyruvate = 5-O-(1-carboxyvinyl)-3-phosphoshikimate + phosphate [RHEA:21256]
Step 7 of 7: chorismate synthase (EC 4.2.3.5). Genes: aroC (IV74_GL000936, A0A0R2HVG2)
  5-O-(1-carboxyvinyl)-3-phosphoshikimate = chorismate + phosphate [RHEA:21020]

Pathway: chorismate biosynthesis (metabolic intermediate biosynthesis) in Carnobacterium divergens DSM 20623.
